Organism: Amborella trichopoda
Source: MapMan bin assignment (PLAZA 5.0)

Regulator (2):
ATR0712G141, ATR1098G039

MapMan bin: Cell cycle organisation > mitosis and meiosis > meiotic recombination > meiotic exit
Identifier: 13.3.5.6
Parent bin: Cell cycle organisation > mitosis and meiosis > meiotic recombination
Child terms with annotated genes: Cell cycle organisation > mitosis and meiosis > meiotic recombination > meiotic exit > meiotic exit regulator (MS5/TDM1) (2)
